Cysteine and methionine metabolism in unclassified Muribaculaceae (metagenomic species pangenome msp_0836)
Subsystem of Gut microbiome atlas model msp_0836, a genome-scale metabolic model of unclassified Muribaculaceae (metagenomic species pangenome msp_0836). It holds 21 reactions.
The model file names no subsystems; reactions are grouped by the subsystem or pathway that their identifiers have in BiGG, VMH, KEGG or MetaCyc, so a group may be only a fragment of its pathway.

1. serine O-acetyltransferase (rxn00423), EC 2.3.1.30
   Acetyl-CoA + L-Serine -> CoA + O-Acetyl-L-serine  (cytosol)

2. O3-Acetyl-L-serine acetate-lyase (adding hydrogen sulfide) (rxn00649), EC 2.5.1.47, 2.5.1.65, 4.2.99.8
   H2S + O-Acetyl-L-serine -> Acetate + H+ + L-Cysteine  (cytosol)

3. O3-Acetyl-L-serine acetate-lyase (adding hydrogen sulfide) (rxn02246), EC 2.5.1.47, 2.5.1.48
   Acetate + S-sulfocysteine -> H2S2O3 + O-Acetyl-L-serine  (cytosol)

4. O-Acetyl-L-homoserine acetate-lyase (adding methanethiol) (rxn06078), EC 2.5.1.49
   H2S2O3 + O-Acetyl-L-homoserine + trdrd -> Acetate + Sulfite + Homocysteine + trdox  (cytosol)

5. 5-Methyltetrahydrofolate:L-homocysteine S-methyltransferase (rxn00693), EC 2.1.1.13, 2.1.1.14
   5-Methyltetrahydrofolate + Homocysteine -> L-Methionine + Tetrahydrofolate  (cytosol)

6. ATP:L-methione S-adenosyltransferase (rxn00126), EC 2.5.1.6
   H2O + ATP + L-Methionine <-> Phosphate + PPi + S-Adenosyl-L-methionine  (cytosol)

7. S-Adenosyl-L-methionine:DNA (cytosine-5-)-methyltransferase (rxn06799), EC 2.1.1.37
   S-Adenosyl-L-methionine + DNA cytosine -> S-Adenosyl-homocysteine + H+ + DNA 5-methylcytosine  (cytosol)

8. S-Adenosyl-L-homocysteine homocysteinylribohydrolase (rxn00143), EC 3.2.2.9
   H2O + S-Adenosyl-homocysteine <-> Adenine + S-Ribosylhomocysteine  (cytosol)

9. Methylthioadenosine methylthioribohydrolase (rxn01021), EC 3.2.2.16, 3.2.2.9
   H2O + 5-Methylthioadenosine <-> Adenine + 5-Methylthio-D-ribose  (cytosol)

10. L-Cysteine L-homocysteine-lyase (deaminating) (rxn00566), EC 4.1.99.1, 4.4.1.1, 4.4.1.8
   H2O + L-Cysteine -> NH3 + Pyruvate + H2S  (cytosol)

11. L-Cystine Lysteine-lyase (deaminating) (rxn01735), EC 4.4.1.1, 4.4.1.8
   H2O + L-Cystine <-> NH3 + Pyruvate + Thiocysteine  (cytosol)

12. O-Acetyl-L-homoserine acetate-lyase (adding methanethiol) (rxn00952), EC 2.5.1.49, 4.2.99.8, 4.2.99.10
   H2S + O-Acetyl-L-homoserine -> Acetate + H+ + Homocysteine  (cytosol)

13. L-Cysteine:oxygen oxidoreductase (rxn00645), EC 1.13.11.20
   O2 + L-Cysteine -> H+ + 3-Sulfinoalanine  (cytosol)

14. 3-Sulfino-L-alanine 4-carboxy-lyase (rxn00624), EC 4.1.1.12
   H+ + 3-Sulfinoalanine <-> L-Alanine + Sulfur dioxide  (cytosol)

15. L-Cysteine:2-oxoglutarate aminotransferase (rxn00647), EC 2.6.1.3, 2.6.1.1
   2-Oxoglutarate + L-Cysteine <-> L-Glutamate + Mercaptopyruvate  (cytosol)

16. L-Cysteate:2-oxoglutarate aminotransferase (rxn01757), EC 2.6.1.1
   2-Oxoglutarate + L-Cysteate <-> L-Glutamate + 3-Sulfopyruvate  (cytosol)

17. 3-Sulfino-L-alanine:2-oxoglutarate aminotransferase (rxn01906), EC 2.6.1.1
   L-Glutamate + 3-Sulfinopyruvate -> 2-Oxoglutarate + 3-Sulfinoalanine  (cytosol)

18. L-Serine hydro-lyase (deaminating) (rxn00426), EC 4.3.1.17
   L-Serine <-> H2O + Dehydroalanine  (cytosol)

19. Acetyl-CoA:L-homoserine O-acetyltransferase (rxn01303), EC 2.3.1.31
   Acetyl-CoA + L-Homoserine -> CoA + O-Acetyl-L-homoserine  (cytosol)

20. Succinyl-CoA:L-homoserine O-succinyltransferase (rxn01304), EC 2.3.1.46
   Succinyl-CoA + L-Homoserine -> CoA + O-Succinyl-L-homoserine  (cytosol)

21. L-cysteate bisulfite-lyase (deaminating) (rxn07450), EC 4.4.1.25
   H2O + L-Cysteate -> NH3 + Pyruvate + Sulfite  (cytosol)